Pathway: Acarbose and validamycin biosynthesis - Leptospira santarosai
KEGG pathway lst00525
Organism: Leptospira santarosai (Prokaryotes > Bacteria > Spirochaetota > Leptospira)
Genes are placed on KEGG's reference pathway by orthology. The organism may not use every step.
Class: Metabolism > Biosynthesis of other secondary metabolites

## Reactions
- D-Glucose 1-phosphate => dTDP-glucose. dTTP + D-Glucose 1-phosphate <=> Diphosphate + dTDP-glucose (R02328, EC 2.7.7.24). Catalysed by glucose-1-phosphate thymidylyltransferase: LSS_01179, LSS_16576.
- dTDP-glucose => dTDP-4-oxo-6-deoxy-D-glucose. dTDP-glucose <=> dTDP-4-oxo-6-deoxy-D-glucose + H2O (R06513, EC 4.2.1.46). Catalysed by dTDP-glucose 4,6-dehydratase: LSS_16571.
